Protoporphyrin-IX biosynthesis in Bacillus mesophilum

Class: Porphyrin-containing compound metabolism. Proteins placed by automatic annotation (unreviewed entries).

Sub-pathway: 5-aminolevulinate from L-glutamyl-tRNA(Glu)
Step 1 of 2: glutamyl-tRNA reductase (EC 1.2.1.70). Genes: hemA (F7732_08510, A0A7V7RNL0)
  (S)-4-amino-5-oxopentanoate + tRNA(Glu) + NADP(+) = L-glutamyl-tRNA(Glu) + NADPH + H(+) [RHEA:12344]
Step 2 of 2: glutamate-1-semialdehyde 2,1-aminomutase (EC 5.4.3.8). Genes: hemL (F7732_15370, A0A7V7RM05), hemL (F7732_08485, A0A7V7RPJ5)
  (S)-4-amino-5-oxopentanoate = 5-aminolevulinate [RHEA:14265]

Sub-pathway: coproporphyrinogen-III from 5-aminolevulinate
Step 1 of 4: porphobilinogen synthase (EC 4.2.1.24). Genes: hemB (F7732_08490, A0A7V7RNI8)
  2 5-aminolevulinate = porphobilinogen + 2 H2O + H(+) [RHEA:24064]
Step 3 of 4: uroporphyrinogen-III synthase (EC 4.2.1.75). Genes: F7732_08495 (A0A7V7UWN3)
  hydroxymethylbilane = uroporphyrinogen III + H2O [RHEA:18965]
Step 4 of 4: uroporphyrinogen decarboxylase (EC 4.1.1.37). Genes: hemE (F7732_17220, A0A7V7RJI6)
  uroporphyrinogen III + 4 H(+) = coproporphyrinogen III + 4 CO2 [RHEA:19865]
